anaerobic energy metabolism (invertebrates, cytosol) in Pylaiella littoralis
Subsystem of 16bestgem Pylaiella littoralis, a genome-scale metabolic model of Pylaiella littoralis. It holds 6 reactions and 24 genes.

1. L-alanine:2-oxoglutarate aminotransferase
   2-oxoglutarate + L-alanine <-> L-glutamate + pyruvate  (cytosol)
   Genes: (P_littoralis_Contig2_87_1 and P_littoralis_Contig159_86_1) or (P_littoralis_Contig159_86_1) or (P_littoralis_Contig2_87_1) or (P_littoralis_Contig312_24_31) or (P_littoralis_Contig1455_8_1)

2. L-Aspartate:2-oxoglutarate aminotransferase
   L-aspartate + 2-oxoglutarate <-> oxaloacetate + L-glutamate  (cytosol)
   Genes: (P_littoralis_Contig159_52_1) or (P_littoralis_Contig239_5_1) or (P_littoralis_Contig81_173_1) or (P_littoralis_Contig97_93_2) or (P_littoralis_Contig286_56_1) or (P_littoralis_Contig116_118_4)

3. phosphoenolpyruvate carboxykinase
   oxaloacetate + GTP <-> phosphoenolpyruvate + GDP + CO2  (cytosol)
   Genes: (P_littoralis_Contig468_29_1) or (P_littoralis_Contig111_98_1) or (P_littoralis_Contig69_95_2)

4. ATP:pyruvate O2-phosphotransferase
   H+ + phosphoenolpyruvate + ADP -> pyruvate + ATP  (cytosol)
   Genes: (P_littoralis_Contig34_44_1) or (P_littoralis_Contig7_219_1) or (P_littoralis_Contig88_30_1) or (P_littoralis_Contig316_29_1) or (P_littoralis_Contig6_126_2)

5. phosphoenolpyruvate carboxykinase
   oxaloacetate + ITP <-> CO2 + phosphoenolpyruvate + IDP  (cytosol)
   Genes: (P_littoralis_Contig111_98_1) or (P_littoralis_Contig468_29_1) or (P_littoralis_Contig69_95_2)

6. (S)-malate:NAD+ oxidoreductase
   (S)-malate + NAD+ <-> oxaloacetate + NADH + H+  (cytosol)
   Genes: (P_littoralis_Contig23_117_3) or (P_littoralis_Contig548_13_1) or (P_littoralis_Contig36_151_1) or (P_littoralis_Contig65_30_2) or (P_littoralis_Contig543_39_1) or (P_littoralis_Contig36_151_1 and P_littoralis_Contig543_39_1) or (P_littoralis_Contig462_43_5)

Genes: P_littoralis_Contig468_29_1, P_littoralis_Contig111_98_1, P_littoralis_Contig69_95_2, P_littoralis_Contig2_87_1, P_littoralis_Contig159_86_1, P_littoralis_Contig312_24_31, P_littoralis_Contig1455_8_1, P_littoralis_Contig159_52_1, P_littoralis_Contig239_5_1, P_littoralis_Contig81_173_1, P_littoralis_Contig97_93_2, P_littoralis_Contig286_56_1, P_littoralis_Contig116_118_4, P_littoralis_Contig23_117_3, P_littoralis_Contig548_13_1, P_littoralis_Contig36_151_1, P_littoralis_Contig65_30_2, P_littoralis_Contig543_39_1, P_littoralis_Contig462_43_5, P_littoralis_Contig34_44_1, P_littoralis_Contig7_219_1, P_littoralis_Contig88_30_1, P_littoralis_Contig316_29_1, P_littoralis_Contig6_126_2